Pathway: Atrazine degradation - Rhodococcus rhodochrous
KEGG pathway rrt00791
Organism: Rhodococcus rhodochrous (Prokaryotes > Bacteria > Actinomycetota > Rhodococcus)
Projected from a reference pathway through KEGG orthologs, so not all of it need apply to this organism.
Class: Metabolism > Xenobiotics biodegradation and metabolism

[Reactions]
Urea => CO2. Urea + H2O <=> CO2 + 2 Ammonia (R00131, EC 3.5.1.5). Catalysed by urease subunit alpha: ureC2 (4535765_02446); urease subunit beta: ureB (4535765_02447); urease subunit gamma: ureA1 (4535765_02448).
Urea => Urea-1-carboxylate. ATP + Urea + HCO3- <=> ADP + Orthophosphate + Urea-1-carboxylate (R00774, EC 6.3.4.6). Catalysed by urea/guanidine carboxylase: 4535765_01457, accA1_3 (4535765_03780).
Urea-1-carboxylate => CO2. Urea-1-carboxylate + H2O <=> 2 CO2 + 2 Ammonia (R00005, EC 3.5.1.54). Catalysed by allophanate hydrolase: gatA_7 (4535765_03781).
Urea => HCO3-. Urea + 2 H2O <=> HCO3- + 2 Ammonia (R13420, EC 3.5.1.5). Catalysed by urease subunit alpha: ureC2; urease subunit beta: ureB; urease subunit gamma: ureA1.
ATP + Guanidine + HCO3- <=> ADP + Orthophosphate + Carboxyguanidine (R13626, EC 6.3.4.26). Catalysed by urea/guanidine carboxylase: 4535765_01457, accA1_3.
Carboxyguanidine + H2O <=> Urea-1-carboxylate + Ammonia (R13628, EC 3.5.1.140). Catalysed by carboxyguanidine deiminase: 4535765_01455; carboxyguanidine deiminase: 4535765_01456.

[Compounds on the reference map, across all species]
CO2; Urea; HCO3-; Urea-1-carboxylate; Cyanamide; Atrazine; Hydroxyatrazine; N-Isopropylammelide; Cyanuric acid; Biuret; Deisopropylatrazine; Deisopropylhydroxyatrazine; N-Ethylammelide; Deethylatrazine; Deisopropyldeethylatrazine; Ammeline; Ammelide; 2-Chloro-4-hydroxy-6-amino-1,3,5-triazine; Melamine; Cyromazine; N-Cyclopropylammeline; N-Cyclopropylammelide; Guanidine; 1-Carboxybiuret; Urea-1,3-dicarboxylate; Guanylurea; Carboxyguanidine; Triuret
